Molybdopterin biosynthesis in Sellimonas intestinalis

Class: Cofactor biosynthesis. Proteins placed by automatic annotation (unreviewed entries).

Member: molybdopterin molybdotransferase (EC 2.10.1.1). Genes: DW016_14045 (A0A3E3JZD5), DW016_13805 (A0A3E3JZJ0)
  adenylyl-molybdopterin + molybdate = Mo-molybdopterin + AMP + H(+) [RHEA:35047]
Member: GTP 3',8-cyclase (EC 4.1.99.22). Genes: moaA (DW016_13795, A0A3E3JZP6)
  GTP + AH2 + S-adenosyl-L-methionine = (8S)-3',8-cyclo-7,8-dihydroguanosine 5'-triphosphate + 5'-deoxyadenosine + L-methionine + A + H(+) [RHEA:49576]
Member: cyclic pyranopterin monophosphate synthase (EC 4.6.1.17). Genes: moaC (DW016_13800, A0A3E3JZ72)
  (8S)-3',8-cyclo-7,8-dihydroguanosine 5'-triphosphate = cyclic pyranopterin phosphate + diphosphate [RHEA:49580]
